RNA processing > RNA modification > RNA 5'-end processing > RNA-dependent RNase P complex > component RPP29/POP4
Arabidopsis thaliana, MapMan bin assignment (MapMan store resource 532)

Identifier: 16.2.1.2.4
Parent bin: RNA processing > RNA modification > RNA 5'-end processing > RNA-dependent RNase P complex

Genes assigned to this bin (1):
- POP4 (ribonuclease P family protein)
